L-methionine biosynthesis II (plants)

Organism: Zea mays CML333
Source: MaizeGDB_E2P2_CML333 E2P2 pathway table (computationally predicted pathway/genome database)

Reactions in order:
1. L-homoserine + ATP => H+ + O-phospho-L-homoserine + ADP (EC 2.7.1.39; HOMOSERKIN-RXN)
   enzyme: homoserine kinase, encoded by Zm00026ab262390
2. L-cysteine + O-phospho-L-homoserine => L-cystathionine + phosphate (EC 2.5.1.48; CYSPH-RXN)
   enzyme: cystathionine gamma-synthase, encoded by Zm00026ab018270, Zm00026ab048750, Zm00026ab048760, Zm00026ab394180
3. L-cystathionine => 2-aminoprop-2-enoate + L-homocysteine (EC 4.4.1.8; RXN-15131)
   no enzyme is linked to this step in the database
4. 2-aminoprop-2-enoate => 2-iminopropanoate (RXN-15124; spontaneous)
5. 2-iminopropanoate + H2O => pyruvate + ammonium (EC 3.5.99.10; RXN-15127; spontaneous)
   enzyme: 2-iminobutanoate/2-iminopropanoate deaminase, encoded by Zm00026ab326540
6. 5-methyltetrahydropteroyl tri-L-glutamate + L-homocysteine => tetrahydropteroyl tri-L-glutamate + L-methionine (EC 2.1.1.14; HOMOCYSMET-RXN)
   enzyme: 5-methyltetrahydropteroyltriglutamate--homocysteine S-methyltransferase, encoded by Zm00026ab032150, Zm00026ab052930, Zm00026ab220660
   follows step 3

Genes (9): Zm00026ab262390, Zm00026ab018270, Zm00026ab048750, Zm00026ab048760, Zm00026ab394180, Zm00026ab326540, Zm00026ab032150, Zm00026ab052930, Zm00026ab220660

Identifier: PWY-702
Synonyms: L-methionine biosynthesis via O-phospho-homoserine
Pathway class: L-methionine De Novo Biosynthesis
Evidence in the reference record: computational

Summary (from the reference record of this pathway):
Methionine biosynthesis in plants differs from that in microorganisms. O-phospho-homoserine, instead of O-succinyl-homoserine, is the intermediate converting homoserine to cystathionine. Plants can utilize 5-methyltetrahydropteroyltriglutamate, S-methylmethionine, and S-adenosylmethionine as methyl donors in converting homocysteine to methionine.
